# Coenzyme metabolism > iron-sulfur cluster assembly machinery > mitochondrial ISC system > assembly phase > scaffold protein (ISU)

Organism: Zea mays
Source: MapMan bin assignment (MapMan store resource 537)

Genes assigned to this bin (6):
- LOC100273266 (uncharacterized LOC100273266)
- LOC100280542 (nifU-like N-terminal domain-containing protein)
- LOC103636987 (uncharacterized LOC103636987)
- Zm00001d009529
- Zm00001d030959
- Zm00001d043816

Identifier: 7.11.2.1.2
Parent bin: Coenzyme metabolism > iron-sulfur cluster assembly machinery > mitochondrial ISC system > assembly phase
